Organism: Bos taurus

Inferred computationally, by protein orthology, from the curated human pathway; names of forms and residue numbers follow that pathway's proteins.

Steps:

(1) VRK1/VRK2 phosphorylate BANF1
Equation: 6 ATP [nucleoplasm] + EMD/TMPO/LEMD3/LEMD2:Lamin filaments:BANF1:Chromatin [nuclear envelope] => EMD/TMPO/LEMD3/LEMD2:Lamin filaments [nuclear envelope] + p-T2,T3,S4-BANF1 [nucleoplasm] + Chromatin [chromosome] + 6 ADP [nucleoplasm]
Catalyst: VRK1/VRK2 [nucleoplasm], protein serine/threonine kinase activity (EC 2.7.11.-)
Where:
  EMD/TMPO/LEMD3/LEMD2:Lamin filaments:BANF1:Chromatin = complex of Lamin filaments, EMD/ TMPO/ LEMD3/ LEMD2, Chromatin, BANF1
  EMD/ TMPO/ LEMD3/ LEMD2 = any of EMD, RBM39(1-911)
  Chromatin = any of Sister Centromere, Sister Chromatid
  BANF1 (as a complex) = complex of 2 BANF1
  EMD/TMPO/LEMD3/LEMD2:Lamin filaments = complex of Lamin filaments, EMD/ TMPO/ LEMD3/ LEMD2
  p-T2,T3,S4-BANF1 = complex of 2 phospho-BANF1
  phospho-BANF1: with O-phospho-L-threonine at 2, O-phospho-L-threonine at 3, O-phospho-L-serine at 4
  VRK1/VRK2 = any of VRK1, VRK2-2
References, PMID: 11792822, 16495336, 11285238, 7937898, 15681850, 16371512, 17170708, 16339967, 12493765, 15546916, 16704422, 10908652, 9465049, 22770216
Leads on, in another pathway, to: Depolymerization of lamin filaments after PKC-mediated phosphorylation

Participating genes (sub-pathways included) (48): AAAS, BANF1, CCNB1, CCNB2, CDK1, CNEP1R1, CTDNEP1, EMD, LMNA, LMNB1, LPIN1, LPIN2, LPIN3, NDC1, NEK6, NEK7, NEK9, NUP107, NUP133, NUP153, NUP155, NUP160, NUP188, NUP205, NUP210, NUP214, NUP35, NUP37, NUP42, NUP43, NUP50, NUP54, NUP58, NUP62, NUP85, NUP88, NUP93, NUP98, PLK1, POM121C, PRKCB, RAE1, RANBP2, RBM39, SEC13, SEH1L, VRK1, VRK2

These steps make up the pathway: Nuclear Envelope Breakdown
Reactome R-BTA-2980766; GO: mitotic nuclear membrane disassembly (GO:0007077)

Parent pathway: Mitotic Prophase
Child pathways:
- Activation of NIMA Kinases NEK9, NEK6, NEK7
- Nuclear Pore Complex (NPC) Disassembly
- Depolymerization of the Nuclear Lamina

References, PMID: 19234477